Gut microbiome atlas model msp_0753: Inositol phosphate metabolism
Organism: unclassified Muribaculaceae (metagenomic species pangenome msp_0753)
6 reactions.
The model file names no subsystems; reactions are grouped by the subsystem or pathway that their identifiers have in BiGG, VMH, KEGG or MetaCyc, so a group may be only a fragment of its pathway.

1. myo-Inositol 4-phosphate phosphahydrolase (rxn00882), EC 3.1.3.25
   H2O + Inositol 4-phosphate → Phosphate + H+ + L-Inositol  (cytosol)

2. 2,4,6/3,5-Pentahydroxycyclohexanone hydro-lyase (rxn02007), EC 4.2.1.44
   2-Inosose → H2O + DKDI  (cytosol)

3. D-myo-Inositol 1,3,4,5-tetrakisphosphate 3-phosphohydrolase (rxn02461), EC 3.1.3.62
   H2O + Inositol 1,3,4,5-tetrakisphosphate → Phosphate + H+ + Ins(1,4,5)P3  (cytosol)

4. 1-Phosphatidyl-D-myo-inositol inositolphosphohydrolase (rxn06362), EC 3.1.4.3, 4.6.1.13
   H2O + 1-Phosphatidyl-myo-inositol → Inositol 1-phosphate + 1,2-Diacyl-sn-glycerol  (cytosol)

5. myo-Inositol 1-phosphate phosphahydrolase (rxn00881), EC 3.1.3.25
   H2O + Inositol 1-phosphate → Phosphate + H+ + L-Inositol  (cytosol)

6. ATP:1-Phosphatidyl-1D-myo-inositol 4-phosphotransferase (rxn06365), EC 2.7.1.67
   ATP + 1-Phosphatidyl-myo-inositol → ADP + Phosphatidylinositol 4-phosphate  (cytosol)